Pathways of neurodegeneration - multiple diseases - Neogale vison (American mink) (part 2 of 2)
KEGG pathway nvs05022
Organism: Neogale vison (American mink) (Eukaryotes > Animals > Mammals > Carnivora)
Projected from a reference pathway through KEGG orthologs, so not all of it need apply to this organism.

Genes:
NDUFV2 (122903032): NADH dehydrogenase [ubiquinone] flavoprotein 2, mitochondrial [K03943; EC 7.1.1.2]
NDUFV3 (122908267): NADH dehydrogenase [ubiquinone] flavoprotein 3, mitochondrial isoform X1 [K03944]
NDUFA1 (122897149): NADH dehydrogenase [ubiquinone] 1 alpha subcomplex subunit 1 [K03945]
122915592: NADH dehydrogenase (ubiquinone) 1 alpha subcomplex subunit 1 [K03945]
NDUFA2 (122890557): NADH dehydrogenase [ubiquinone] 1 alpha subcomplex subunit 2 [K03946]
NDUFA3 (122911678): NADH dehydrogenase [ubiquinone] 1 alpha subcomplex subunit 3 [K03947]
COXFA4L2 (122891482): NADH dehydrogenase [ubiquinone] 1 alpha subcomplex subunit 4-like 2 [K03948]
122894691: NADH dehydrogenase (ubiquinone) 1 alpha subcomplex subunit 4 [K03948]
122897372: NADH dehydrogenase (ubiquinone) 1 alpha subcomplex subunit 4 [K03948]
122903641: NADH dehydrogenase (ubiquinone) 1 alpha subcomplex subunit 4 [K03948]
COXFA4 (122904860): cytochrome c oxidase subunit NDUFA4 [K03948]
NDUFA5 (122905031): NADH dehydrogenase [ubiquinone] 1 alpha subcomplex subunit 5 [K03949]
NDUFA6 (122891864): NADH dehydrogenase [ubiquinone] 1 alpha subcomplex subunit 6 [K03950]
NDUFA7 (122909803): NADH dehydrogenase [ubiquinone] 1 alpha subcomplex subunit 7 [K03951]
NDUFA8 (122917290): NADH dehydrogenase [ubiquinone] 1 alpha subcomplex subunit 8 [K03952]
NDUFA9 (122891108): NADH dehydrogenase [ubiquinone] 1 alpha subcomplex subunit 9, mitochondrial [K03953]
NDUFA10 (122902465): NADH dehydrogenase [ubiquinone] 1 alpha subcomplex subunit 10, mitochondrial [K03954]
NDUFAB1 (122895608): acyl carrier protein, mitochondrial [K03955]
NDUFA11 (122909833): NADH dehydrogenase [ubiquinone] 1 alpha subcomplex subunit 11 [K03956]
NDUFB1 (122894479): NADH dehydrogenase [ubiquinone] 1 beta subcomplex subunit 1 [K03957]
NDUFB2 (122905137): NADH dehydrogenase [ubiquinone] 1 beta subcomplex subunit 2, mitochondrial [K03958]
NDUFB3 (122902186): NADH dehydrogenase [ubiquinone] 1 beta subcomplex subunit 3 [K03959]
NDUFB4 (122908543): NADH dehydrogenase [ubiquinone] 1 beta subcomplex subunit 4 [K03960]
122909800: NADH dehydrogenase (ubiquinone) 1 beta subcomplex subunit 4 [K03960]
NDUFB5 (122908719): NADH dehydrogenase [ubiquinone] 1 beta subcomplex subunit 5, mitochondrial isoform X1 [K03961]
NDUFB6 (122917534): NADH dehydrogenase [ubiquinone] 1 beta subcomplex subunit 6 [K03962]
NDUFB7 (122909545): NADH dehydrogenase [ubiquinone] 1 beta subcomplex subunit 7 [K03963]
NDUFB8 (122901022): NADH dehydrogenase [ubiquinone] 1 beta subcomplex subunit 8, mitochondrial [K03964]
NDUFB9 (122904311): NADH dehydrogenase [ubiquinone] 1 beta subcomplex subunit 9 [K03965]
NDUFB10 (122896181): NADH dehydrogenase [ubiquinone] 1 beta subcomplex subunit 10 [K03966]
122892467: NADH dehydrogenase (ubiquinone) 1 subunit C1 [K03967]
122903016: NADH dehydrogenase (ubiquinone) 1 subunit C1 [K03967]
NDUFC1 (122919183): NADH dehydrogenase [ubiquinone] 1 subunit C1, mitochondrial [K03967]
NDUFC2 (122912547): NADH dehydrogenase [ubiquinone] 1 subunit C2 [K03968]
CHRM1 (122913029): muscarinic acetylcholine receptor M1 [K04129]
CHRM3 (122900636): muscarinic acetylcholine receptor M3 isoform X1 [K04131]
CHRM5 (122893445): muscarinic acetylcholine receptor M5 [K04133]
GPR37 (122905034): prosaposin receptor [K04243]
PPP3CA (122889339): serine/threonine-protein phosphatase 2B catalytic subunit alpha isoform isoform X1 [K04348; EC 3.1.3.16]
PPP3CC (122889778): serine/threonine-protein phosphatase 2B catalytic subunit gamma isoform isoform X1 [K04348; EC 3.1.3.16]
PPP3CB (122900795): serine/threonine-protein phosphatase 2B catalytic subunit beta isoform isoform X1 [K04348; EC 3.1.3.16]
BDNF (122912801): brain-derived neurotrophic factor isoform X1 [K04355]
BRAF (122905138): serine/threonine-protein kinase B-raf isoform X1 [K04365; EC 2.7.11.1]
RAF1 (122909192): RAF proto-oncogene serine/threonine-protein kinase isoform X1 [K04366; EC 2.7.11.1]
MAP2K1 (122892965): dual specificity mitogen-activated protein kinase kinase 1 [K04368; EC 2.7.12.2]
MAP2K2 (122909871): dual specificity mitogen-activated protein kinase kinase 2 [K04369; EC 2.7.12.2]
MAPK3 (122895342): mitogen-activated protein kinase 3 [K04371; EC 2.7.11.24]
MAPK1 (122903200): mitogen-activated protein kinase 1 [K04371; EC 2.7.11.24]
ATF4 (122891883): cyclic AMP-dependent transcription factor ATF-4 [K04374]
MAPT (122906106): microtubule-associated protein tau isoform X1 [K04380]
IL1A (122915761): interleukin-1 alpha [K04383]
AXIN2 (122906060): axin-2 isoform X1 [K04385]
FASLG (122918121): tumor necrosis factor ligand superfamily member 6 [K04389]
FAS (122900656): tumor necrosis factor receptor superfamily member 6 [K04390]
RAC1 (122895963): ras-related C3 botulinum toxin substrate 1 isoform X1 [K04392]
CASP7 (122901125): caspase-7 isoform X1 [K04397; EC 3.4.22.60]
CASP8 (122902190): caspase-8 isoform X1 [K04398; EC 3.4.22.61]
CASP9 (122899479): caspase-9 isoform X1 [K04399; EC 3.4.22.62]
MAP3K10 (122912031): mitogen-activated protein kinase kinase kinase 10 [K04418; EC 2.7.11.25]
MAP3K5 (122906270): mitogen-activated protein kinase kinase kinase 5 isoform X1 [K04426; EC 2.7.11.25]
MAP2K7 (122909795): dual specificity mitogen-activated protein kinase kinase 7 isoform X1 [K04431; EC 2.7.12.2]
MAP2K3 (122906843): dual specificity mitogen-activated protein kinase kinase 3 [K04432; EC 2.7.12.2]
MAP2K6 (122906041): dual specificity mitogen-activated protein kinase kinase 6 isoform X1 [K04433; EC 2.7.12.2]
MAPK10 (122889452): mitogen-activated protein kinase 10 isoform X1 [K04440; EC 2.7.11.24]
MAPK8 (122900866): mitogen-activated protein kinase 8 isoform X1 [K04440; EC 2.7.11.24]
MAPK9 (122915651): mitogen-activated protein kinase 9 isoform X1 [K04440; EC 2.7.11.24]
MAPK12 (122891909): mitogen-activated protein kinase 12 isoform X1 [K04441; EC 2.7.11.24]
MAPK11 (122891975): mitogen-activated protein kinase 11 [K04441; EC 2.7.11.24]
MAPK13 (122910068): mitogen-activated protein kinase 13 isoform X1 [K04441; EC 2.7.11.24]
MAPK14 (122910086): mitogen-activated protein kinase 14 isoform X1 [K04441; EC 2.7.11.24]
DDIT3 (122892516): DNA damage-inducible transcript 3 protein [K04452]
PSEN1 (122893867): presenilin 1 [K04505; EC 3.4.23.-]
CAMK2D (122889234): calcium/calmodulin-dependent protein kinase type II subunit delta isoform X1 [K04515; EC 2.7.11.17]
CAMK2A (122894107): calcium/calmodulin-dependent protein kinase type II subunit alpha isoform X1 [K04515; EC 2.7.11.17]
CAMK2G (122900805): calcium/calmodulin-dependent protein kinase type II subunit gamma isoform X1 [K04515; EC 2.7.11.17]
CAMK2B (122904673): calcium/calmodulin-dependent protein kinase type II subunit beta isoform X1 [K04515; EC 2.7.11.17]
IL1B (122915760): interleukin-1 beta [K04519]
APP (122908359): amyloid beta A4 protein [K04520]
PSEN2 (122918545): presenilin 2 [K04522; EC 3.4.23.-]
SNCA (122889404): alpha-synuclein [K04528]
HTT (122919092): huntingtin isoform X1 [K04533]
122892274: ubiquitin-conjugating enzyme E2 L3-like [K04552; EC 2.3.2.23]
UBE2L3 (122903197): ubiquitin-conjugating enzyme E2 L3 [K04552; EC 2.3.2.23]
UBE2L6 (122914482): ubiquitin/ISG15-conjugating enzyme E2 L6 [K04553; EC 2.3.2.23]
UBE2J2 (122899325): ubiquitin-conjugating enzyme E2 J2 isoform X1 [K04554; EC 2.3.2.23]
UBE2G2 (122908253): ubiquitin-conjugating enzyme E2 G2 isoform X1 [K04555; EC 2.3.2.23]
PRKN (122902732): E3 ubiquitin-protein ligase parkin isoform X1 [K04556; EC 2.3.2.31]
SEPTIN5 (122903162): septin-5 isoform X1 [K04557]
SNCAIP (122916393): synphilin-1 [K04558]
HIP1 (122895931): huntingtin-interacting protein 1 isoform X1 [K04559]
STX1A (122895707): syntaxin-1A [K04560]
SOD1 (122908345): superoxide dismutase [Cu-Zn] [K04565; EC 1.15.1.1]
CCS (122913160): copper chaperone for superoxide dismutase [K04569]
BCL2L1 (122916174): bcl-2-like protein 1 isoform X1 [K04570]
NEFL (122889751): neurofilament light polypeptide [K04572]
122898894: neurofilament light polypeptide [K04572]
NEFM (122889752): neurofilament medium polypeptide (neurofilament 3) [K04573]
NEFH (122903279): neurofilament heavy polypeptide [K04574]
ALS2 (122902197): alsin isoform X1 [K04575]
GRM1 (122905689): metabotropic glutamate receptor 1 isoform X1 [K04603]
GRM5 (122912504): metabotropic glutamate receptor 5 isoform X1 [K04604]
GNAQ (122917675): guanine nucleotide-binding protein G(q) subunit alpha [K04634]
IFT57 (122908483): intraflagellar transport protein 57 homolog [K04638]
HAP1 (122907318): LOW QUALITY PROTEIN: huntingtin-associated protein 1 [K04647]
DCTN1 (122915002): dynactin subunit 1 isoform X1 [K04648]
122889094: BH3 interacting domain death agonist [K04726]
BID (122891540): BH3-interacting domain death agonist [K04726]
RELA (122913121): transcription factor p65 [K04735]
122912245: caspase 12 [K04741; EC 3.4.22.-]
122893809: nicotinic acetylcholine receptor alpha-7 [K04809]
CACNA1B (122917048): voltage-dependent N-type calcium channel subunit alpha-1B isoform X1 [K04849]
CACNA1C (122892214): voltage-dependent L-type calcium channel subunit alpha-1C [K04850]
CACNA1D (122909338): voltage-dependent L-type calcium channel subunit alpha-1D isoform X1 [K04851]
CACNA1F (122897554): voltage-dependent L-type calcium channel subunit alpha-1F isoform X1 [K04853]
CACNA1S (122918773): voltage-dependent L-type calcium channel subunit alpha-1S [K04857]
ITPR1 (122909251): inositol 1,4,5-trisphosphate receptor type 1 isoform X1 [K04958]
ITPR2 (122891087): inositol 1,4,5-trisphosphate receptor type 2 [K04959]
ITPR3 (122910530): inositol 1,4,5-trisphosphate receptor type 3 isoform X1 [K04960]
RYR1 (122911638): ryanodine receptor 1 isoform X1 [K04961]
RYR2 (122900634): ryanodine receptor 2 isoform X1 [K04962]
RYR3 (122893253): LOW QUALITY PROTEIN: ryanodine receptor 3 [K04963]
TRPC3 (122890136): transient receptor potential cation channel subfamily C member 3 [K04966]
SLC6A3 (122902425): sodium-dependent dopamine transporter [K05036]
TNFRSF1B (122899468): tumor necrosis factor receptor superfamily member 1B isoform X1 [K05141]
GRIA1 (122893731): glutamate receptor 1 isoform X1 [K05197]
GRIA2 (122889500): glutamate receptor 2 isoform X1 [K05198]
GRIA3 (122896322): glutamate receptor 3 isoform X1 [K05199]
GRIA4 (122912242): glutamate receptor 4 isoform X1 [K05200]
GRIN1 (122917067): glutamate receptor ionotropic, NMDA 1 isoform X1 [K05208]
GRIN2A (122895385): glutamate receptor ionotropic, NMDA 2A isoform X1 [K05209]
GRIN2B (122891466): glutamate receptor ionotropic, NMDA 2B [K05210]
GRIN2C (122907539): glutamate receptor ionotropic, NMDA 2C isoform X1 [K05211]
GRIN2D (122911876): glutamate receptor ionotropic, NMDA 2D [K05212]
IL6 (122904064): interleukin-6 [K05405]
TBK1 (122891093): serine/threonine-protein kinase TBK1 [K05410; EC 2.7.11.10]
CSF1 (122900302): macrophage colony-stimulating factor 1 isoform X1 [K05453]
UCHL1 (122890205): ubiquitin carboxyl-terminal hydrolase isozyme L1 [K05611; EC 3.4.19.12]
PRNP (122916237): prion protein [K05634]
PARK7 (122899412): Parkinson disease protein 7 [K05687; EC 3.5.1.124]
PINK1 (122899531): serine/threonine-protein kinase PINK1, mitochondrial [K05688; EC 2.7.11.1]
ATP2A1 (122895969): sarcoplasmic/endoplasmic reticulum calcium ATPase 1 [K05853; EC 7.2.2.10]
ATP2A2 (122903443): sarcoplasmic/endoplasmic reticulum calcium ATPase 2 [K05853; EC 7.2.2.10]
ATP2A3 (122906818): sarcoplasmic/endoplasmic reticulum calcium ATPase 3 isoform X1 [K05853; EC 7.2.2.10]
PLCB3 (122913059): 1-phosphatidylinositol 4,5-bisphosphate phosphodiesterase beta-3 [K05858; EC 3.1.4.11]
PLCB1 (122916255): 1-phosphatidylinositol 4,5-bisphosphate phosphodiesterase beta-1 isoform X1 [K05858; EC 3.1.4.11]
PLCB4 (122916256): 1-phosphatidylinositol 4,5-bisphosphate phosphodiesterase beta-4 isoform X1 [K05858; EC 3.1.4.11]
VDAC1 (122891745): voltage-dependent anion-selective channel protein 1 [K05862]
122900317: voltage-dependent anion channel protein 1 [K05862]
122904870: voltage-dependent anion channel protein 1 [K05862]
SLC25A4 (122889978): ADP/ATP translocase 1 [K05863]
SLC25A31 (122890114): ADP/ATP translocase 4 [K05863]
SLC25A5 (122896262): ADP/ATP translocase 2 [K05863]
SLC25A6 (122897566): ADP/ATP translocase 3 [K05863]
122916940: LOW QUALITY PROTEIN: ADP/ATP translocase 2-like [K05863]
PPID (122889514): peptidyl-prolyl cis-trans isomerase D isoform X1 [K05864; EC 5.2.1.8]
122906109: LOW QUALITY PROTEIN: peptidyl-prolyl cis-trans isomerase D-like [K05864; EC 5.2.1.8]
MFN2 (122899464): mitofusin-2 isoform X1 [K06030; EC 3.6.5.-]
PPP3R2 (122917394): calcineurin subunit B type 2 [K06268]
ADRM1 (122915911): proteasomal ubiquitin receptor ADRM1 [K06691]
PSMD9 (122903045): 26S proteasome non-ATPase regulatory subunit 9 [K06693]
MTOR (122899446): serine/threonine-protein kinase mTOR [K07203; EC 2.7.11.1]
TUBAL3 (122891693): LOW QUALITY PROTEIN: tubulin alpha chain-like 3 [K07374]
TUBA1A (122892569): tubulin alpha-1A chain [K07374]
122892570: tubulin alpha-1C chain [K07374]
TUBA1B (122892581): tubulin alpha-1B chain [K07374]
TUBA8 (122892638): tubulin alpha-8 chain [K07374]
122897974: tubulin alpha-4A chain [K07374]
122902333: tubulin alpha-4A chain [K07374]
122903183: tubulin alpha-3 chain isoform X1 [K07374]
122903185: tubulin alpha-3 chain isoform X1 [K07374]
122918800: tubulin alpha-8 chain [K07374]
TUBB6 (122903131): tubulin beta-6 chain [K07375]
TUBB4A (122909818): tubulin beta-4A chain [K07375]
TUBB (122912054): tubulin beta chain [K07375]
TUBB2A (122912366): tubulin beta-2A chain isoform X1 [K07375]
122914643: tubulin beta-3 chain [K07375]
TUBB1 (122915528): tubulin beta-1 chain [K07375]
TUBB4B (122917058): tubulin beta-4B chain [K07375]
PRPH (122891129): peripherin [K07607]
KRAS (122892446): GTPase KRas isoform X1 [K07827]
122899136: LOW QUALITY PROTEIN: GTPase NRas-like [K07828]
NRAS (122900359): GTPase NRas [K07828]
RAB1A (122916540): ras-related protein Rab-1A [K07874]
RAB5A (122909015): ras-related protein Rab-5A [K07887]
RAB8A (122909639): ras-related protein Rab-8A [K07901]
RAB39B (122897036): ras-related protein Rab-39B [K07925]
NOX1 (122896781): NADPH oxidase 1 isoform X1 [K08008]
122906817: serine/threonine-protein kinase ULK2 isoform X1 [K08269; EC 2.7.11.1]
ULK2 (122907396): LOW QUALITY PROTEIN: serine/threonine-protein kinase ULK2 [K08269; EC 2.7.11.1]
ATG13 (122912884): autophagy-related protein 13 isoform X1 [K08331]
PIK3R4 (122908951): phosphoinositide 3-kinase regulatory subunit 4 [K08333; EC 2.7.11.1]
BECN1 (122906173): beclin-1 isoform X1 [K08334]
BECN2 (122917964): beclin-2 [K08334]
HTRA2 (122915023): serine protease HTRA2, mitochondrial [K08669; EC 3.4.21.108]
122894392: LOW QUALITY PROTEIN: 3-hydroxyacyl-CoA dehydrogenase type-2-like [K08683; EC 1.1.1.35, 1.1.1.178]
HSD17B10 (122896272): 3-hydroxyacyl-CoA dehydrogenase type-2 isoform X1 [K08683; EC 1.1.1.35, 1.1.1.178]
122916941: LOW QUALITY PROTEIN: 3-hydroxyacyl-CoA dehydrogenase type-2-like [K08683; EC 1.1.1.35, 1.1.1.178]
122902631: cytochrome c [K08738]
122902991: cytochrome c [K08738]
122904917: cytochrome c [K08738]
122893108: ubiquitin B/C [K08770]
UBC (122903087): LOW QUALITY PROTEIN: polyubiquitin-C [K08770]
UBB (122906794): polyubiquitin-B [K08770]
LRRK2 (122892606): leucine-rich repeat serine/threonine-protein kinase 2 isoform X1 [K08844; EC 2.7.11.1]
ARAF (122897579): serine/threonine-protein kinase A-Raf isoform X1 [K08845; EC 2.7.11.1]
ERN1 (122906080): serine/threonine-protein kinase/endoribonuclease IRE1 [K08852; EC 2.7.11.1, 3.1.26.-]
EIF2AK3 (122915073): eukaryotic translation initiation factor 2-alpha kinase 3 [K08860; EC 2.7.11.1]
CSNK1A1 (122894184): casein kinase I isoform X1 [K08957; EC 2.7.11.1]
122892502: casein kinase I isoform X1 [K08960; EC 2.7.11.1]
122896017: uncharacterized protein LOC122896017 [K09027]
XBP1 (122903290): LOW QUALITY PROTEIN: X-box-binding protein 1 [K09027]
ATF6 (122918895): cyclic AMP-dependent transcription factor ATF-6 alpha [K09054]
TRAP1 (122895884): TNF receptor-associated protein 1 [K09488]
HSPA5 (122917248): endoplasmic reticulum chaperone BiP [K09490; EC 5.6.1.10]
PPIF (122900832): peptidyl-prolyl cis-trans isomerase F, mitochondrial [K09565; EC 5.2.1.8]
KIF5A (122891838): kinesin heavy chain [K10396; EC 5.6.1.3]
KIF5B (122892362): kinesin-1 heavy chain [K10396; EC 5.6.1.3]
KIF5C (122902669): kinesin heavy chain [K10396; EC 5.6.1.3]
KLC1 (122893561): kinesin light chain 1 isoform X1 [K10407]
KLC4 (122908415): kinesin light chain 4 [K10407]
KLC3 (122911946): kinesin light chain 3 isoform X1 [K10407]
KLC2 (122913143): kinesin light chain 2 [K10407]
DNAH3 (122895474): dynein axonemal heavy chain 3 [K10408]
DNAH5 (122895924): dynein axonemal heavy chain 5 [K10408]
DNAH7 (122902141): dynein axonemal heavy chain 7 [K10408]
DNAH10 (122903609): dynein axonemal heavy chain 10 [K10408]
DNAH11 (122904891): dynein axonemal heavy chain 11 [K10408]
DNAH17 (122905932): dynein axonemal heavy chain 17 [K10408]
DNAH2 (122906720): dynein axonemal heavy chain 2 [K10408]
DNAH9 (122906769): dynein axonemal heavy chain 9 [K10408]
DNAH8 (122907602): dynein axonemal heavy chain 8 [K10408]
DNAH12 (122909320): dynein axonemal heavy chain 12 [K10408]
DNAH1 (122909361): dynein axonemal heavy chain 1 [K10408]
DNAH6 (122915040): dynein axonemal heavy chain 6 [K10408]
DNAI1 (122916913): dynein axonemal intermediate chain 1 isoform X1 [K10409]
DNALI1 (122899766): axonemal dynein light intermediate polypeptide 1 [K10410]
DNAL1 (122893188): dynein axonemal light chain 1 [K10411]
DNAL4 (122891101): dynein axonemal light chain 4 [K10412]
DCTN2 (122892421): dynactin subunit 2 isoform X1 [K10424]
122901764: LOW QUALITY PROTEIN: dynactin subunit 2-like [K10424]
DCTN3 (122917511): dynactin subunit 3 isoform X1 [K10425]
DCTN4 (122893945): dynactin subunit 4 isoform X1 [K10426]
DCTN5 (122895652): dynactin subunit 5 [K10427]
DCTN6 (122889959): dynactin subunit 6 [K10428]
MAP1LC3B (122911155): microtubule-associated proteins 1A/1B light chain 3B [K10435]
MAP1LC3A (122915580): microtubule-associated proteins 1A/1B light chain 3A [K10435]
MAP1LC3C (122917965): microtubule-associated proteins 1A/1B light chain 3C [K10435]
UBE2G1 (122906645): ubiquitin-conjugating enzyme E2 G1 [K10575; EC 2.3.2.23]
UBE2J1 (122904682): ubiquitin-conjugating enzyme E2 J1 [K10578; EC 2.3.2.23]
UBA7 (122909417): ubiquitin-like modifier-activating enzyme 7 [K10698; EC 6.2.1.45]
VAPB (122915938): vesicle-associated membrane protein-associated protein B/C [K10707]
SEM1 (122904841): 26S proteasome complex subunit SEM1 [K10881]
DNAI2 (122907550): dynein axonemal intermediate chain 2 [K11143]
NDUFB11 (122897625): NADH dehydrogenase [ubiquinone] 1 beta subcomplex subunit 11, mitochondrial [K11351]
NDUFA12 (122891747): NADH dehydrogenase [ubiquinone] 1 alpha subcomplex subunit 12 [K11352]
NDUFA13 (122909517): NADH dehydrogenase [ubiquinone] 1 alpha subcomplex subunit 13 [K11353]
TOMM40 (122911960): mitochondrial import receptor subunit TOM40 homolog [K11518]
TOMM40L (122918374): mitochondrial import receptor subunit TOM40B isoform X1 [K11518]
DERL1 (122904329): Derlin-1 [K11519]
CDK5R1 (122906451): cyclin-dependent kinase 5 activator 1 [K11716]
DLG4 (122906683): disks large homolog 4 isoform X1 [K11828]
ATXN3 (122893958): ataxin-3 [K11863; EC 3.4.22.-]
PTGS2 (122918633): prostaglandin G/H synthase 2 [K11987; EC 1.14.99.1]
CHMP2B (122908402): charged multivesicular body protein 2b [K12192]
TANK (122902529): TRAF family member-associated NF-kappa-B activator isoform X1 [K12650]
FUS (122896101): RNA-binding protein FUS [K13098]
NOS1 (122903384): nitric oxide synthase, brain isoform X1 [K13240; EC 1.14.13.39]
NOS2 (122907665): nitric oxide synthase, inducible [K13241; EC 1.14.13.39]
VCP (122917497): transitional endoplasmic reticulum ATPase [K13525]
BAK1 (122910577): bcl-2 homologous antagonist/killer [K14021]
SQSTM1 (122915724): sequestosome-1 [K14381]
VDAC2 (122900818): voltage-dependent anion-selective channel protein 2 [K15040]
VDAC3 (122889854): voltage-dependent anion-selective channel protein 3 isoform X1 [K15041]
PDYN (122916197): proenkephalin-B [K15840]
ACTR1A (122901058): alpha-centractin [K16575]
ACTR1B (122916443): beta-centractin isoform X1 [K16575]
ACTR10 (122893393): actin-related protein 10 [K16576]
RB1CC1 (122904603): RB1-inducible coiled-coil protein 1 isoform X1 [K17589]
ZFYVE1 (122894164): zinc finger FYVE domain-containing protein 1 [K17603]
ATG14 (122892975): beclin 1-associated autophagy-related key regulator [K17889]
ATG2B (122894203): autophagy-related protein 2 homolog B isoform X1 [K17906]
ATG2A (122913078): autophagy-related protein 2 homolog A isoform X1 [K17906]
WIPI2 (122895255): WD repeat domain phosphoinositide-interacting protein 2 [K17908]
WIPI1 (122906054): WD repeat domain phosphoinositide-interacting protein 1 [K17908]
AMBRA1 (122912882): activating molecule in BECN1-regulated autophagy protein 1 isoform X1 [K17985]
SPG11 (122893183): spatacsin [K19026]
PRKCB (122895627): protein kinase C beta type isoform X1 [K19662; EC 2.7.11.13]
PRKCG (122911685): protein kinase C gamma type [K19663; EC 2.7.11.13]
ATG101 (122891893): autophagy-related protein 101 [K19730]
OPTN (122891343): optineurin isoform X1 [K19946]
SIGMAR1 (122917509): sigma non-opioid intracellular receptor 1 [K20719]
MCU (122900781): calcium uniporter protein, mitochondrial [K20858]
NRBF2 (122900714): nuclear receptor-binding factor 2 isoform X1 [K21246]
MFN1 (122908714): mitofusin 1 [K21356; EC 3.6.5.-]
ULK1 (122903104): serine/threonine-protein kinase ULK1 isoform X1 [K21357; EC 2.7.11.1]
CYBB (122897321): cytochrome b-245 heavy chain isoform X1 [K21421; EC 1.-.-.-]
NOX4 (122912502): NADPH oxidase 4 [K21423; EC 1.6.3.-]
FIG4 (122903657): polyphosphoinositide phosphatase [K22913; EC 3.1.3.-]
TARDBP (122899443): TAR DNA-binding protein 43 [K23600]
C9orf72 (122917542): guanine nucleotide exchange C9orf72 homolog [K23609]
WDR41 (122918346): WD repeat-containing protein 41 [K23610]
SMCR8 (122906870): guanine nucleotide exchange protein SMCR8 [K23611]
ATXN1L (122911275): ataxin-1 [K23616]
ATXN1 (122912942): ataxin-1 [K23616]
ATXN2L (122896147): ataxin-2-like protein isoform X1 [K23625]
ATXN2 (122903427): ataxin-2 isoform X1 [K23625]
SPTBN2 (122913165): spectrin beta, non-erythrocytic 2 [K23932]
